MapMan bin: RNA processing > pre-mRNA splicing > U2-type-intron-specific major spliceosome > U4/U6 small nuclear ribonucleoprotein particle (snRNP) > protein factor (PRPF3)
Species: Micromonas commoda
Database: MapMan bin assignment (PLAZA 5.0)
Identifier: 16.2.1.3.1
Parent bin: RNA processing > pre-mRNA splicing > U2-type-intron-specific major spliceosome > U4/U6 small nuclear ribonucleoprotein particle (snRNP)

Genes assigned to this bin (1):
- MCO14G256
